Pathway: Folate transport and metabolism - Nitratireductor kimnyeongensis
KEGG pathway nki04981
Organism: Nitratireductor kimnyeongensis (Prokaryotes > Bacteria > Alphaproteobacteria > Nitratireductor)
Projected from a reference pathway through KEGG orthologs, so not all of it need apply to this organism.
Only part of this genome's gene assignments is listed here.
Class: Organismal Systems > Digestive system

## Genes
* KW403_01635: dihydrofolate reductase [K00287; EC 1.5.1.3]
* metH (KW403_11735): methionine synthase [K00548; EC 2.1.1.13]
* bmt (KW403_16440): betaine--homocysteine S-methyltransferase [K00548; EC 2.1.1.13]
* KW403_01640: thymidylate synthase [K00560; EC 2.1.1.45]
